Organism: Haloterrigena turkmenica DSM 5511. Proteins placed by automatic annotation (unreviewed entries).

Sub-pathway: isopentenyl diphosphate from (R)-mevalonate
Step 1 of 3: mevalonate kinase (EC 2.7.1.36). Genes: mvk (Htur_2541, D2RVY9)
  (R)-mevalonate + ATP = (R)-5-phosphomevalonate + ADP + H(+) [RHEA:17065]

Pathway: isopentenyl diphosphate biosynthesis via mevalonate pathway (isoprenoid biosynthesis) in Haloterrigena turkmenica DSM 5511.
